MapMan bin: RNA processing > organelle machinery > RNA modification > C-to-U RNA editing > PPR-type RNA editing factor activities > RNA editing factor (DEK36)
Species: Oryza sativa ssp. japonica
Database: MapMan bin assignment (PLAZA 5.0)
Identifier: 16.11.3.3.4.36
Parent bin: RNA processing > organelle machinery > RNA modification > C-to-U RNA editing > PPR-type RNA editing factor activities

Genes assigned to this bin (1):
- LOC4334314 (pentatricopeptide repeat-containing protein At4g21300)
